One subsystem of Gut microbiome atlas model msp_0484, a genome-scale metabolic model of unclassified Faecalibacterium (metagenomic species pangenome msp_0484): 6 reactions.
The model file names no subsystems; reactions are grouped by the subsystem or pathway that their identifiers have in BiGG, VMH, KEGG or MetaCyc, so a group may be only a fragment of its pathway.

- Pyruvate + Malonyl-CoA <-> Acetyl-CoA + Oxaloacetate in the cytosol. Malonyl-CoA:pyruvate carboxyltransferase (EC 2.1.3.1), no gene assigned.
- Glycerone-phosphate -> Phosphate + H+ + 2-Oxopropanal in the cytosol. Glycerone-phosphate phospho-lyase (EC 4.2.3.3), no gene assigned.
- NADH + H+ + L-Lactaldehyde -> NAD + 1,2-Propanediol in the cytosol. Propane-1,2-diol:NAD+ oxidoreductase (EC 1.1.1.77), no gene assigned.
- CoA + 2-Oxobutyrate -> Formate + Propionyl-CoA in the cytosol. Acetyl-CoA:formate C-acetyltransferase (EC 2.3.1.54), no gene assigned.
- Phosphate + H+ + Propionyl-CoA <-> CoA + Propionyl phosphate in the cytosol. acetyl-CoA:phosphate acetyltransferase (EC 2.3.1.8), no gene assigned.
- ADP + Propionyl phosphate -> ATP + H+ + Propionate in the cytosol. ATP:acetate phosphotransferase (EC 2.7.2.1, 2.7.2.15), no gene assigned.

Subsystem: Propanoate metabolism